Organism: Salisediminibacterium halotolerans. Proteins placed by automatic annotation (unreviewed entries).

Member: coproporphyrinogen III oxidase (coproporphyrin-forming) (EC 1.3.3.15). Genes: SAMN05444126_1104 (A0A1H9TGE5)
  coproporphyrinogen III + 3 O2 = coproporphyrin III + 3 H2O2 [RHEA:43436]
Member: coproporphyrin ferrochelatase (EC 4.99.1.9). Genes: cpfC (SAMN05444126_1105, A0A1H9TG51)
  Fe-coproporphyrin III + 2 H(+) = coproporphyrin III + Fe(2+) [RHEA:49572]

Pathway: protoheme biosynthesis (porphyrin-containing compound metabolism) in Salisediminibacterium halotolerans.
